Protein homeostasis > ubiquitin-proteasome system > N-degron pathways > Arg/N-degron pathway > N-terminal modification > Nt-asparagine amidase (NTAN)
Oropetium thomaeum, MapMan bin assignment (PLAZA 5.0)

Identifier: 19.2.1.2.1.4
Parent bin: Protein homeostasis > ubiquitin-proteasome system > N-degron pathways > Arg/N-degron pathway > N-terminal modification

Genes assigned to this bin (1):
- Ot_Chr2_g17435
